Organism: Lentilactobacillus kefiri. Proteins placed by automatic annotation (unreviewed entries).

Member: 1,4-dihydroxy-2-naphthoyl-CoA synthase (EC 4.1.3.36). Genes: menB (LKE01_20580, A0A511E1D5)
  2-succinylbenzoyl-CoA + H(+) = 1,4-dihydroxy-2-naphthoyl-CoA + H2O [RHEA:26562]
Other members. Genes: LKE01_23300 (A0A511DXE0)

Pathway: menaquinone biosynthesis (quinol/quinone metabolism) in Lentilactobacillus kefiri.
